Glycerophospholipid metabolism in Metamycoplasma arthritidis 158L3-1
Subsystem of KBase model GCF_000020065.1, a genome-scale metabolic model of Metamycoplasma arthritidis 158L3-1. It holds 34 reactions and 6 genes.
The model file names no subsystems; reactions are grouped by the subsystem or pathway that their identifiers have in BiGG, VMH, KEGG or MetaCyc, so a group may be only a fragment of its pathway.

1. sn-Glycerol-3-phosphate:NADP+ 2-oxidoreductase (rxn00612_c0), EC 1.1.1.94
   NADP + Glycerol-3-phosphate ⇌ NADPH + H+ + Glycerone-phosphate  (cytosol)
   Genes: MARTH_RS01210

2. sn-Glycerol-3-phosphate:NAD+ 2-oxidoreductase (rxn00611_c0), EC 1.1.1.8, 1.1.1.94
   NAD + Glycerol-3-phosphate ⇌ NADH + H+ + Glycerone-phosphate  (cytosol)
   Genes: MARTH_RS01210

3. glycerol-3-phosphate acyltransferase (C18:0) (rxn08551_c0), EC 2.3.1.15
   H+ + Glycerol-3-phosphate + Octadecanoyl-ACP ⇌ ACP + 1-octadecanoyl-sn-glycerol 3-phosphate  (cytosol)
   Genes: MARTH_RS02750 and MARTH_RS03240

4. 1-octadecanoyl-sn-glycerol 3-phosphate O-acyltransferase (n-C18:0) (rxn08088_c0), EC 2.3.1.51
   2 H+ + Octadecanoyl-ACP + 1-octadecanoyl-sn-glycerol 3-phosphate → ACP + 1,2-dioctadecanoyl-sn-glycerol 3-phosphate  (cytosol)
   Genes: MARTH_RS00045

5. CDP-diacylglycerol synthetase (n-C18:0) (rxn08311_c0), EC 2.7.7.41
   CTP + 1,2-dioctadecanoyl-sn-glycerol 3-phosphate ⇌ PPi + H+ + CDP-1,2-dioctadecanoylglycerol  (cytosol)
   Genes: MARTH_RS02720

6. Phosphatidylglycerol synthase (n-C18:0) (rxn09113_c0), EC 2.7.8.5
   Glycerol-3-phosphate + CDP-1,2-dioctadecanoylglycerol ⇌ CMP + Phosphatidylglycerophosphate dioctadecanoyl  (cytosol)
   Genes: MARTH_RS01320

7. Phosphatidylserine syntase (n-C18:0) (rxn09210_c0), EC 2.7.8.8
   L-Serine + CDP-1,2-dioctadecanoylglycerol → CMP + 2 H+ + phosphatidylserine dioctadecanoyl  (cytosol)

8. Phosphatidylserine decarboxylase (n-C18:0) (rxn09202_c0), EC 4.1.1.65
   2 H+ + phosphatidylserine dioctadecanoyl → CO2 + phosphatidylethanolamine dioctadecanoyl  (cytosol)

9. cardiolipin hydrolase (periplasm, n-C18:0) (rxn08224_c0)
   1,2-dioctadecanoyl-sn-glycerol 3-phosphate + Phosphatidylglycerol dioctadecanoyl → H2O + cardiolipin tetraoctadecanoyl  (cytosol)

10. cardiolipin synthase (periplasmic, n-C18:0) (rxn08231_c0)
   Glycerol + cardiolipin tetraoctadecanoyl → 2 Phosphatidylglycerol dioctadecanoyl  (cytosol)

11. glycerol-3-phosphate acyltransferase (C12:0) (rxn08546_c0), EC 2.3.1.15
   Glycerol-3-phosphate + Dodecanoyl-ACP → ACP + 1-dodecanoyl-sn-glycerol 3-phosphate  (cytosol)
   Genes: MARTH_RS02750 and MARTH_RS03240

12. 1-tetradecanoyl-sn-glycerol 3-phosphate O-acyltransferase (n-C12:0) (rxn08083_c0), EC 2.3.1.51
   H+ + Dodecanoyl-ACP + 1-dodecanoyl-sn-glycerol 3-phosphate → ACP + 1,2-didodecanoyl-sn-glycerol 3-phosphate  (cytosol)
   Genes: MARTH_RS00045

13. CDP-diacylglycerol synthetase (n-C12:0) (rxn08306_c0), EC 2.7.7.41
   CTP + 1,2-didodecanoyl-sn-glycerol 3-phosphate ⇌ PPi + H+ + CDP-1,2-didodecanoylglycerol  (cytosol)
   Genes: MARTH_RS02720

14. Phosphatidylglycerol synthase (n-C12:0) (rxn09108_c0), EC 2.7.8.5
   Glycerol-3-phosphate + CDP-1,2-didodecanoylglycerol ⇌ CMP + Phosphatidylglycerophosphate didodecanoyl  (cytosol)
   Genes: MARTH_RS01320

15. glycerol-3-phosphate acyltransferase (C14:0) (rxn08547_c0), EC 2.3.1.15
   Glycerol-3-phosphate + Myristoyl-ACP → ACP + 1-tetradecanoyl-sn-glycerol 3-phosphate  (cytosol)
   Genes: MARTH_RS02750 and MARTH_RS03240

16. 1-tetradecanoyl-sn-glycerol 3-phosphate O-acyltransferase (n-C14:0) (rxn08084_c0), EC 2.3.1.51
   H+ + Myristoyl-ACP + 1-tetradecanoyl-sn-glycerol 3-phosphate → ACP + 1,2-ditetradecanoyl-sn-glycerol 3-phosphate  (cytosol)
   Genes: MARTH_RS00045

17. CDP-diacylglycerol synthetase (n-C14:0) (rxn08307_c0), EC 2.7.7.41
   CTP + 1,2-ditetradecanoyl-sn-glycerol 3-phosphate ⇌ PPi + H+ + CDP-1,2-ditetradecanoylglycerol  (cytosol)
   Genes: MARTH_RS02720

18. Phosphatidylglycerol synthase (n-C14:0) (rxn09109_c0), EC 2.7.8.5
   Glycerol-3-phosphate + CDP-1,2-ditetradecanoylglycerol ⇌ CMP + Phosphatidylglycerophosphate ditetradecanoyl  (cytosol)
   Genes: MARTH_RS01320

19. glycerol-3-phosphate acyltransferase (C18:1) (rxn08552_c0), EC 2.3.1.15
   2 H+ + Glycerol-3-phosphate + Octadecenoyl-ACP → ACP + 1-octadec-11-enoyl-sn-glycerol 3-phosphate  (cytosol)
   Genes: MARTH_RS02750 and MARTH_RS03240

20. 1-octadec-7-enoyl-sn-glycerol 3-phosphate O-acyltransferase (n-C18:1) (rxn08089_c0), EC 2.3.1.51
   H+ + Octadecenoyl-ACP + 1-octadec-11-enoyl-sn-glycerol 3-phosphate → ACP + 1,2-dioctadec-11-enoyl-sn-glycerol 3-phosphate  (cytosol)
   Genes: MARTH_RS00045

21. CDP-diacylglycerol synthetase (n-C18:1) (rxn08312_c0), EC 2.7.7.41
   CTP + 1,2-dioctadec-11-enoyl-sn-glycerol 3-phosphate ⇌ PPi + H+ + CDP-1,2-dioctadec-11-enoylglycerol  (cytosol)
   Genes: MARTH_RS02720

22. Phosphatidylglycerol synthase (n-C18:1) (rxn09114_c0), EC 2.7.8.5
   Glycerol-3-phosphate + CDP-1,2-dioctadec-11-enoylglycerol ⇌ CMP + Phosphatidylglycerophosphate dioctadec-11-enoyl  (cytosol)
   Genes: MARTH_RS01320

23. glycerol-3-phosphate acyltransferase (C14:1) (rxn08548_c0), EC 2.3.1.15
   2 H+ + Glycerol-3-phosphate + Tetradecenoyl-ACP → ACP + 1-tetradec-7-enoyl-sn-glycerol 3-phosphate  (cytosol)
   Genes: MARTH_RS02750 and MARTH_RS03240

24. 1-tetradec-7-enoyl-sn-glycerol 3-phosphate O-acyltransferase (n-C14:1) (rxn08085_c0), EC 2.3.1.51
   H+ + Tetradecenoyl-ACP + 1-tetradec-7-enoyl-sn-glycerol 3-phosphate → ACP + 1,2-ditetradec-7-enoyl-sn-glycerol 3-phosphate  (cytosol)
   Genes: MARTH_RS00045

25. CDP-diacylglycerol synthetase (n-C14:1) (rxn08308_c0), EC 2.7.7.41
   CTP + 1,2-ditetradec-7-enoyl-sn-glycerol 3-phosphate ⇌ PPi + H+ + CDP-1,2-ditetradec-7-enoylglycerol  (cytosol)
   Genes: MARTH_RS02720

26. Phosphatidylglycerol synthase (n-C14:1) (rxn09110_c0), EC 2.7.8.5
   Glycerol-3-phosphate + CDP-1,2-ditetradec-7-enoylglycerol ⇌ CMP + Phosphatidylglycerophosphate ditetradec-7-enoyl  (cytosol)
   Genes: MARTH_RS01320

27. glycerol-3-phosphate acyltransferase (C16:1) (rxn08550_c0), EC 2.3.1.15
   2 H+ + Glycerol-3-phosphate + Hexadecenoyl-ACP → ACP + 1-hexadec-9-enoyl-sn-glycerol 3-phosphate  (cytosol)
   Genes: MARTH_RS02750 and MARTH_RS03240

28. 1-hexadec-7-enoyl-sn-glycerol 3-phosphate O-acyltransferase (n-C16:1) (rxn08087_c0), EC 2.3.1.51
   H+ + Hexadecenoyl-ACP + 1-hexadec-9-enoyl-sn-glycerol 3-phosphate → ACP + 1,2-dihexadec-9-enoyl-sn-glycerol 3-phosphate  (cytosol)
   Genes: MARTH_RS00045

29. CDP-diacylglycerol synthetase (n-C16:1) (rxn08310_c0), EC 2.7.7.41
   CTP + 1,2-dihexadec-9-enoyl-sn-glycerol 3-phosphate ⇌ PPi + H+ + CDP-1,2-dihexadec-9-enoylglycerol  (cytosol)
   Genes: MARTH_RS02720

30. Phosphatidylglycerol synthase (n-C16:1) (rxn09112_c0), EC 2.7.8.5
   Glycerol-3-phosphate + CDP-1,2-dihexadec-9-enoylglycerol ⇌ CMP + Phosphatidylglycerophosphate dihexadec-9-enoyl  (cytosol)
   Genes: MARTH_RS01320

31. glycerol-3-phosphate acyltransferase (C16:0) (rxn08549_c0), EC 2.3.1.15
   2 H+ + Glycerol-3-phosphate + Palmitoyl-ACP → ACP + 1-hexadecanoyl-sn-glycerol 3-phosphate  (cytosol)
   Genes: MARTH_RS02750 and MARTH_RS03240

32. 1-hexadecanoyl-sn-glycerol 3-phosphate O-acyltransferase (n-C16:0) (rxn08086_c0), EC 2.3.1.51
   H+ + Palmitoyl-ACP + 1-hexadecanoyl-sn-glycerol 3-phosphate → ACP + 1,2-dihexadecanoyl-sn-glycerol 3-phosphate  (cytosol)
   Genes: MARTH_RS00045

33. CDP-diacylglycerol synthetase (n-C16:0) (rxn08309_c0), EC 2.7.7.41
   CTP + 1,2-dihexadecanoyl-sn-glycerol 3-phosphate ⇌ PPi + H+ + CDP-1,2-dihexadecanoylglycerol  (cytosol)
   Genes: MARTH_RS02720

34. Phosphatidylglycerol synthase (n-C16:0) (rxn09111_c0), EC 2.7.8.5
   Glycerol-3-phosphate + CDP-1,2-dihexadecanoylglycerol ⇌ CMP + Phosphatidylglycerophosphate dihexadecanoyl  (cytosol)
   Genes: MARTH_RS01320

Genes: MARTH_RS00045, MARTH_RS02720, MARTH_RS01210, MARTH_RS02750, MARTH_RS03240, MARTH_RS01320